A KEGG organism pathway
Organism: Mycolicibacterium hassiacum (Prokaryotes > Bacteria > Actinomycetota > Mycolicibacterium)
Genes are placed on KEGG's reference pathway by orthology. The organism may not use every step.

Reaction sequence 1:
1. Pyruvate + Thiamin diphosphate => 2-(alpha-Hydroxyethyl)thiamine diphosphate. Pyruvate + Thiamin diphosphate <=> 2-(alpha-Hydroxyethyl)thiamine diphosphate + CO2 (R00014, EC 1.2.4.1). Catalysed by pyruvate dehydrogenase E1 component: aceE (MHAS_01453).
2. 2-(alpha-Hydroxyethyl)thiamine diphosphate + Enzyme N6-(lipoyl)lysine <=> [Dihydrolipoyllysine-residue acetyltransferase] S-acetyldihydrolipoyllysine + Thiamin diphosphate (R03270, EC 1.2.4.1). Catalysed by pyruvate dehydrogenase E1 component: aceE.
3. [Dihydrolipoyllysine-residue acetyltransferase] S-acetyldihydrolipoyllysine <=> Acetyl-CoA + Enzyme N6-(dihydrolipoyl)lysine. Acetyl-CoA + Enzyme N6-(dihydrolipoyl)lysine <=> CoA + [Dihydrolipoyllysine-residue acetyltransferase] S-acetyldihydrolipoyllysine (R02569, EC 2.3.1.12). Catalysed by pyruvate dehydrogenase E2 component (dihydrolipoyllysine-residue acetyltransferase): dlaT (MHAS_01491).
Alternative to steps 1-3: Pyruvate => Acetyl-CoA. Pyruvate + CoA + NAD+ <=> Acetyl-CoA + CO2 + NADH + H+ (R00209, EC 1.2.1.104). Catalysed by pyruvate dehydrogenase E1 component: aceE; dihydrolipoyl dehydrogenase: lpdC (MHAS_04823); pyruvate dehydrogenase E2 component (dihydrolipoyllysine-residue acetyltransferase): dlaT. Alternatively: 2 Reduced ferredoxin + Acetyl-CoA + CO2 + 2 H+ <=> 2 Oxidized ferredoxin + Pyruvate + CoA (R01196, EC 1.2.7.11). Catalysed by 2-oxoglutarate/2-oxoacid ferredoxin oxidoreductase subunit alpha: korA (MHAS_01235); 2-oxoglutarate/2-oxoacid ferredoxin oxidoreductase subunit beta: korB (MHAS_01236).
4. Enzyme N6-(dihydrolipoyl)lysine <=> Enzyme N6-(lipoyl)lysine. Enzyme N6-(dihydrolipoyl)lysine + NAD+ <=> Enzyme N6-(lipoyl)lysine + NADH + H+ (R07618, EC 1.8.1.4). Catalysed by dihydrolipoyl dehydrogenase: lpdC.

Reaction sequence 2:
1. Acetyl-CoA <=> Acetyl phosphate. Acetyl-CoA + Orthophosphate <=> CoA + Acetyl phosphate (R00230, EC 2.3.1.8). Catalysed by phosphate acetyltransferase: pta (MHAS_04720).
2. Acetyl phosphate <=> Acetate. ATP + Acetate <=> ADP + Acetyl phosphate (R00315, EC 2.7.2.1). Catalysed by acetate kinase: ackA (MHAS_04721).

Reaction sequence 3:
1. Phosphoenolpyruvate + CO2 => Oxaloacetate. Orthophosphate + Oxaloacetate <=> H2O + Phosphoenolpyruvate + CO2 (R00345, EC 4.1.1.31). Catalysed by phosphoenolpyruvate carboxylase: ppc (MHAS_02154).
2. Oxaloacetate <=> (S)-Malate. (S)-Malate + NAD+ <=> Oxaloacetate + NADH + H+ (R00342, EC 1.1.1.37). Catalysed by malate dehydrogenase: mdh (MHAS_02813).

Further reactions:
Pyruvate <=> Phosphoenolpyruvate. ATP + Pyruvate + H2O <=> AMP + Phosphoenolpyruvate + Orthophosphate (R00199, EC 2.7.9.2). Catalysed by pyruvate, water dikinase: ppsA_1 (MHAS_03313).
Phosphoenolpyruvate => Pyruvate. ATP + Pyruvate <=> ADP + Phosphoenolpyruvate (R00200, EC 2.7.1.40). Catalysed by pyruvate kinase: pyk (MHAS_02036).
Acetyl phosphate => Acetate. Acetyl phosphate + H2O <=> Acetate + Orthophosphate (R00317, EC 3.6.1.7). Catalysed by acylphosphatase: acyP (MHAS_00980).
Acetate <=> Acetyl adenylate. ATP + Acetate <=> Diphosphate + Acetyl adenylate (R00316, EC 6.2.1.1). Catalysed by acetyl-CoA synthetase: acsA_3 (MHAS_03864), acsA_4 (MHAS_04030), acsA_5 (MHAS_04054).
Acetyl adenylate <=> Acetyl-CoA. Acetyl adenylate + CoA <=> AMP + Acetyl-CoA (R00236, EC 6.2.1.1). Catalysed by acetyl-CoA synthetase: acsA_3, acsA_4, acsA_5.
Acetyl-CoA => Acetoacetyl-CoA. 2 Acetyl-CoA <=> CoA + Acetoacetyl-CoA (R00238, EC 2.3.1.16, 2.3.1.9). Catalysed by acetyl-CoA C-acetyltransferase: thlA (MHAS_00806), fadA_1 (MHAS_00818), MHAS_01837, fadA_2 (MHAS_02227), MHAS_02681, fadA_6 (MHAS_02956), pcaF_1 (MHAS_03069), fadA_8 (MHAS_03250), MHAS_03379, fadA_9 (MHAS_03546), MHAS_03709, pcaF_4 (MHAS_04290), fadI_4 (MHAS_04577).
Acetyl-CoA => (S)-Malate. (S)-Malate + CoA <=> Acetyl-CoA + H2O + Glyoxylate (R00472, EC 2.3.3.9). Catalysed by malate synthase: glcB (MHAS_01811).
(S)-Malate <=> Pyruvate. (S)-Malate + NAD+ <=> Pyruvate + CO2 + NADH + H+ (R00214, EC 1.1.1.38). Catalysed by malate dehydrogenase (oxaloacetate-decarboxylating): maeA (MHAS_00218), MHAS_02812.
Pyruvate => Oxaloacetate. ATP + Pyruvate + HCO3- <=> ADP + Orthophosphate + Oxaloacetate (R00344, EC 6.4.1.1). Catalysed by pyruvate carboxylase: cfiB (MHAS_00971).
Pyruvate => Acetate. Pyruvate + Ubiquinone + H2O <=> Acetate + Ubiquinol + CO2 (R03145, EC 1.2.5.1). Catalysed by pyruvate dehydrogenase (quinone): poxB (MHAS_00858).
Acetyl-CoA => Malonyl-CoA. ATP + Acetyl-CoA + HCO3- <=> ADP + Orthophosphate + Malonyl-CoA (R00742, EC 6.4.1.2). Catalysed by acetyl-CoA carboxylase biotin carboxyl carrier protein: MHAS_00559; acetyl-CoA/propionyl-CoA/long-chain acyl-CoA carboxylase, biotin carboxylase, biotin carboxyl carrier protein: accA1_1 (MHAS_00484); acetyl-CoA/propionyl-CoA carboxylase carboxyl transferase subunit: accD6 (MHAS_01447).
Acetyl-CoA => alpha-Isopropylmalate. alpha-Isopropylmalate + CoA <=> Acetyl-CoA + 3-Methyl-2-oxobutanoic acid + H2O (R01213, EC 2.3.3.13). Catalysed by 2-isopropylmalate synthase: leuA (MHAS_03928).
Phosphoenolpyruvate => Pyruvate. Nucleoside triphosphate + Pyruvate <=> NDP + Phosphoenolpyruvate (R02320, EC 2.7.1.40). Catalysed by pyruvate kinase: pyk.
Oxaloacetate <=> Phosphoenolpyruvate. GTP + Oxaloacetate <=> GDP + Phosphoenolpyruvate + CO2 (R00431, EC 4.1.1.32). Catalysed by phosphoenolpyruvate carboxykinase (GTP): pckG (MHAS_04002).
Oxaloacetate <=> Phosphoenolpyruvate. ITP + Oxaloacetate <=> IDP + Phosphoenolpyruvate + CO2 (R00726, EC 4.1.1.32). Catalysed by phosphoenolpyruvate carboxykinase (GTP): pckG.
(S)-Malate <=> Fumarate. (S)-Malate <=> Fumarate + H2O (R01082, EC 4.2.1.2). Catalysed by fumarate hydratase, class II: fumC (MHAS_03222).
(S)-Lactate => Acetate. (S)-Lactate + Oxygen <=> Acetate + CO2 + H2O (R00319, EC 1.13.12.4). Catalysed by lactate 2-monooxygenase: MHAS_00210, MHAS_02543.
Ethanol <=> Acetaldehyde. Ethanol + NADP+ <=> Acetaldehyde + NADPH + H+ (R00746, EC 1.1.1.2). Catalysed by alcohol dehydrogenase (NADP+): adhc1 (MHAS_00895).
Acetaldehyde <=> Acetyl-CoA. Acetaldehyde + CoA + NAD+ <=> Acetyl-CoA + NADH + H+ (R00228, EC 1.2.1.10). Catalysed by acetaldehyde dehydrogenase / alcohol dehydrogenase: adhE (MHAS_03960); acetaldehyde dehydrogenase: mhpF_1 (MHAS_03728), mhpF_2 (MHAS_04022).
Acetaldehyde <=> Acetate. Acetaldehyde + NAD+ + H2O <=> Acetate + NADH + H+ (R00710, EC 1.2.1.3). Catalysed by aldehyde dehydrogenase (NAD+): geoB_1 (MHAS_00657), aldA_1 (MHAS_00723), MHAS_00765, MHAS_01019, ald_1 (MHAS_01051), ald_3 (MHAS_02468), ald_4 (MHAS_02529), geoB_3 (MHAS_03009), aldA_2 (MHAS_03015), betB (MHAS_03050), ald_5 (MHAS_03062), geoB_4 (MHAS_03122), ald_6 (MHAS_03168), ald_7 (MHAS_03431), MHAS_03643, geoB_5 (MHAS_04074), calB_2 (MHAS_04151), geoB_6 (MHAS_04563), MHAS_04974.
Acetaldehyde <=> Acetate. Acetaldehyde + NADP+ + H2O <=> Acetate + NADPH + H+ (R00711, EC 1.2.1.-). Catalysed by aldehyde dehydrogenase: MHAS_04813.
Ethanol <=> Acetaldehyde. Ethanol + NAD+ <=> Acetaldehyde + NADH + H+ (R00754, EC 1.1.1.1). Catalysed by S-(hydroxymethyl)glutathione dehydrogenase / alcohol dehydrogenase: adhB_2 (MHAS_03650); acetaldehyde dehydrogenase / alcohol dehydrogenase: adhE; alcohol dehydrogenase, propanol-preferring: adhA (MHAS_01834), adh (MHAS_03215).
(R)-S-Lactoylglutathione => (R)-Lactate. (R)-S-Lactoylglutathione + H2O <=> Glutathione + (R)-Lactate (R01736, EC 3.1.2.6). Catalysed by hydroxyacylglutathione hydrolase: gloC_3 (MHAS_02250).

This pathway is Pyruvate metabolism - Mycolicibacterium hassiacum.
KEGG pathway mhas00620
Class: Metabolism > Carbohydrate metabolism

Modules complete in this genome:
Phosphate acetyltransferase-acetate kinase pathway, acetyl-CoA => acetate (M00579)
CAM (Crassulacean acid metabolism), dark (M00168)
Pyruvate oxidation, pyruvate => acetyl-CoA (M00307)
